Pathway: Mismatch repair - Drosophila hydei
KEGG pathway dhe03430
Organism: Drosophila hydei (Eukaryotes > Animals > Insects > Diptera)
Genes are placed on KEGG's reference pathway by orthology. The organism may not use every step.
Class: Genetic Information Processing > Replication and repair

[Genes]
* mtSSB (111604634): single-stranded DNA-binding protein, mitochondrial [K03111]
* Pms2 (111597720): mismatch repair endonuclease PMS2 [K10858]
* Mlh1 (111595590): DNA mismatch repair protein Mlh1 [K08734]
* Msh6 (111595124): probable DNA mismatch repair protein Msh6 [K08737]
* spel1 (111600377): DNA mismatch repair protein spellchecker 1 [K08735]
* Gnf1 (111595734): replication factor [K10754]
